# N-Glycan biosynthesis - Haliaeetus leucocephalus (bald eagle)
KEGG pathway hle00510
Organism: Haliaeetus leucocephalus (bald eagle) (Eukaryotes > Animals > Birds > Accipitriformes)
Derived from the reference map by orthology, which does not show that the pathway is active here.
Only part of this genome's gene assignments is listed here.
Class: Metabolism > Glycan biosynthesis and metabolism

[N-glycan biosynthesis, complex type (module M00075, complete in this genome)]
1. (GlcNAc)3 (Man)5 (Asn)1 => (GlcNAc)3 (Man)3 (Asn)1. G00013 + 2 H2O <=> G00014 + 2 alpha-D-Mannose (R05984, EC 3.2.1.114). Catalysed by alpha-mannosidase II: MAN2A1 (104829309), MAN2A2 (104834654).
2. (GlcNAc)3 (Man)3 (Asn)1 => (GlcNAc)4 (Man)3 (Asn)1. UDP-N-acetyl-D-glucosamine + G00014 <=> UDP + G00015 (R05985, EC 2.4.1.143). Catalysed by alpha-1,6-mannosyl-glycoprotein beta-1,2-N-acetylglucosaminyltransferase: MGAT2 (104839516).
3. (GlcNAc)4 (Man)3 (Asn)1 => (GlcNAc)5 (Man)3 (Asn)1. UDP-N-acetyl-D-glucosamine + G00015 <=> UDP + G00019 (R05986, EC 2.4.1.144). Catalysed by beta-1,4-mannosyl-glycoprotein beta-1,4-N-acetylglucosaminyltransferase: MGAT3 (104830456).
4. From the product of step 2: (GlcNAc)4 (Man)3 (Asn)1 => (GlcNAc)5 (Man)3 (Asn)1. UDP-N-acetyl-D-glucosamine + G00015 <=> UDP + G00020 (R05987, EC 2.4.1.145). Catalysed by alpha-1,3-mannosylglycoprotein beta-1,4-N-acetylglucosaminyltransferase A/B: MGAT4A (104836944), MGAT4B (104839086), MGAT4D (104841746).
5. (GlcNAc)5 (Man)3 (Asn)1 => (GlcNAc)6 (Man)3 (Asn)1. UDP-N-acetyl-D-glucosamine + G00020 <=> UDP + G00021 (R05991, EC 2.4.1.155). Catalysed by alpha-1,3(6)-mannosylglycoprotein beta-1,6-N-acetyl-glucosaminyltransferase: MGAT5 (104836515); mannosyl alpha-1,6-glycoprotein beta-1,6-N-acetyl-glucosaminyltransferase, isozyme B: MGAT5B (104839213).
6. (GlcNAc)6 (Man)3 (Asn)1 => (GlcNAc)7 (Man)3 (Asn)1. UDP-N-acetyl-D-glucosamine + G00021 <=> UDP + G00022 (R05992, EC 2.4.1.201). Catalysed by alpha-1,3-mannosylglycoprotein beta-1,4-N-acetylglucosaminyltransferase C: MGAT4C (104828268), 104842302.
7. From the product of step 2: (GlcNAc)4 (Man)3 (Asn)1 => Core fucose. GDP-L-fucose + G00015 <=> GDP + Core fucose (R05988, EC 2.4.1.68). Catalysed by glycoprotein 6-alpha-L-fucosyltransferase: FUT8 (104839711).
8. Core fucose => (Gal)2 (GlcNAc)4 (LFuc)1 (Man)3 (Asn)1. 2 UDP-D-galactose + Core fucose <=> 2 UDP + G00017 (R05989, EC 2.4.1.38). Catalysed by beta-1,4-galactosyltransferase 1: B4GALT1 (104838429); beta-1,4-galactosyltransferase 2: B4GALT2 (104841076); beta-1,4-galactosyltransferase 3: B4GALT3 (104831349), 104831695.
9. (Gal)2 (GlcNAc)4 (LFuc)1 (Man)3 (Asn)1 => DS 3. 2 CMP-N-acetylneuraminate + G00017 <=> 2 CMP + DS 3 (R05990, EC 2.4.3.1). Catalysed by beta-galactoside alpha-2,6-sialyltransferase (sialyltransferase 1): ST6GAL1 (104832199).

[N-glycan precursor trimming (module M00073, complete in this genome)]
1. (Glc)3 (GlcNAc)2 (Man)9 (Asn)1 => (Glc)2 (GlcNAc)2 (Man)9 (Asn)1. H2O + G00009 <=> beta-D-Glucose + G00171 (R05979, EC 3.2.1.106). Catalysed by mannosyl-oligosaccharide glucosidase: MOGS (104832346).
2. (Glc)2 (GlcNAc)2 (Man)9 (Asn)1 => (Glc)1 (GlcNAc)2 (Man)9 (Asn)1. H2O + G00171 <=> D-Glucose + G00010 (R05980, EC 3.2.1.207). Catalysed by mannosyl-oligosaccharide alpha-1,3-glucosidase: GANAB (104834099).
3. (Glc)1 (GlcNAc)2 (Man)9 (Asn)1 => (GlcNAc)2 (Man)9 (Asn)1. H2O + G00010 <=> D-Glucose + G00011 (R05981, EC 3.2.1.207). Catalysed by mannosyl-oligosaccharide alpha-1,3-glucosidase: GANAB.
4. (GlcNAc)2 (Man)9 (Asn)1 => (GlcNAc)2 (Man)8 (Asn)1. H2O + G00011 <=> D-Mannose + G10694 (R06722, EC 3.2.1.209). Catalysed by endoplasmic reticulum Man9GlcNAc2 1,2-alpha-mannosidase: MAN1B1 (104829975).
5. (GlcNAc)2 (Man)8 (Asn)1 => (GlcNAc)2 (Man)5 (Asn)1. G10694 + 3 H2O <=> G00012 + 3 D-Mannose (R12479, EC 3.2.1.113). Catalysed by mannosyl-oligosaccharide alpha-1,2-mannosidase: MAN1A2 (104831736), MAN1C1 (104837306), MAN1A1 (104843102).

[N-glycan precursor biosynthesis (module M00055, partly present)]
1. Dolichyl phosphate => N-Acetyl-D-glucosaminyldiphosphodolichol. UDP-N-acetyl-alpha-D-glucosamine + Dolichyl phosphate <=> UMP + N-Acetyl-D-glucosaminyldiphosphodolichol (R05969, EC 2.7.8.15). Catalysed by UDP-N-acetylglucosamine--dolichyl-phosphate N-acetylglucosaminephosphotransferase: DPAGT1 (104836363).
2. N-Acetyl-D-glucosaminyldiphosphodolichol => N,N'-Chitobiosyldiphosphodolichol. UDP-N-acetyl-D-glucosamine + N-Acetyl-D-glucosaminyldiphosphodolichol <=> UDP + N,N'-Chitobiosyldiphosphodolichol (R05970, EC 2.4.1.141). Catalysed by beta-1,4-N-acetylglucosaminyltransferase: ALG13 (104832785); beta-1,4-N-acetylglucosaminyltransferase: ALG14 (104841241).
3. N,N'-Chitobiosyldiphosphodolichol => (GlcNAc)2 (Man)1 (PP-Dol)1. GDP-D-mannose + N,N'-Chitobiosyldiphosphodolichol <=> GDP + G00003 (R05972, EC 2.4.1.142). Catalysed by beta-1,4-mannosyltransferase: ALG1 (104830398).
4. (GlcNAc)2 (Man)1 (PP-Dol)1 => (GlcNAc)2 (Man)2 (PP-Dol)1. Reaction R05973.
5. (GlcNAc)2 (Man)2 (PP-Dol)1 => (GlcNAc)2 (Man)3 (PP-Dol)1. Reaction R06238.
6. (GlcNAc)2 (Man)3 (PP-Dol)1 => (GlcNAc)2 (Man)4 (PP-Dol)1. G00005 + GDP-D-mannose <=> G10526 + GDP (R06127, EC 2.4.1.131). Catalysed by alpha-1,2-mannosyltransferase: ALG11 (104841582).
7. (GlcNAc)2 (Man)4 (PP-Dol)1 => (GlcNAc)2 (Man)5 (PP-Dol)1. G10526 + GDP-D-mannose <=> G00006 + GDP (R06128, EC 2.4.1.131). Catalysed by alpha-1,2-mannosyltransferase: ALG11.
8. (GlcNAc)2 (Man)5 (PP-Dol)1 => (GlcNAc)2 (Man)6 (PP-Dol)1. Dolichyl phosphate D-mannose + G00006 <=> Dolichyl phosphate + G10595 (R06258, EC 2.4.1.258). Catalysed by alpha-1,3-mannosyltransferase: ALG3 (104835216).
9. (GlcNAc)2 (Man)6 (PP-Dol)1 => (GlcNAc)2 (Man)7 (PP-Dol)1. Dolichyl phosphate D-mannose + G10595 <=> Dolichyl phosphate + G10596 (R06259, EC 2.4.1.259). Catalysed by alpha-1,2-mannosyltransferase: 104840498.
10. (GlcNAc)2 (Man)7 (PP-Dol)1 => (GlcNAc)2 (Man)8 (PP-Dol)1. Dolichyl phosphate D-mannose + G10596 <=> Dolichyl phosphate + G10597 (R06260, EC 2.4.1.260). Catalysed by alpha-1,6-mannosyltransferase: ALG12 (104840129).
11. (GlcNAc)2 (Man)8 (PP-Dol)1 => (GlcNAc)2 (Man)9 (PP-Dol)1. Dolichyl phosphate D-mannose + G10597 <=> Dolichyl phosphate + G00007 (R06261, EC 2.4.1.261). Catalysed by alpha-1,2-mannosyltransferase: 104840498.
12. From the substrate of step 1: Dolichyl phosphate => Dolichyl beta-D-glucosyl phosphate. UDP-glucose + Dolichyl phosphate <=> UDP + Dolichyl beta-D-glucosyl phosphate (R01005, EC 2.4.1.117). Catalysed by dolichyl-phosphate beta-glucosyltransferase: ALG5 (104835035).
13. Dolichyl beta-D-glucosyl phosphate + (GlcNAc)2 (Man)9 (PP-Dol)1 => (Glc)1 (GlcNAc)2 (Man)9 (PP-Dol)1. Dolichyl D-glucosyl phosphate + G00007 <=> Dolichyl phosphate + G10598 (R06262, EC 2.4.1.267). Catalysed by alpha-1,3-glucosyltransferase: ALG6 (104840974).
14. (Glc)1 (GlcNAc)2 (Man)9 (PP-Dol)1 => (Glc)2 (GlcNAc)2 (Man)9 (PP-Dol)1. Dolichyl D-glucosyl phosphate + G10598 <=> Dolichyl phosphate + G10599 (R06263, EC 2.4.1.265). Catalysed by alpha-1,3-glucosyltransferase: ALG8 (104837450).
15. (Glc)2 (GlcNAc)2 (Man)9 (PP-Dol)1 => (Glc)3 (GlcNAc)2 (Man)9 (PP-Dol)1. Dolichyl D-glucosyl phosphate + G10599 <=> Dolichyl phosphate + G00008 (R06264, EC 2.4.1.256). Catalysed by alpha-1,2-glucosyltransferase: 104840141.

[Further reactions]
- (Glc)3 (GlcNAc)2 (Man)9 (PP-Dol)1 + Protein asparagine => Dolichyl diphosphate + (Glc)3 (GlcNAc)2 (Man)9 (Asn)1. Protein asparagine + G00008 <=> Dolichyl diphosphate + G00009 (R05976, EC 2.4.99.18). Catalysed by dolichyl-diphosphooligosaccharide---protein glycosyltransferase: STT3A (104840436), STT3B (104842179); dolichyl-diphosphooligosaccharide---protein glycosyltransferase subunit 1 (ribophorin I): RPN1 (104834560); dolichyl-diphosphooligosaccharide---protein glycosyltransferase subunit 2 (ribophorin II): RPN2 (104842016); dolichyl-diphosphooligosaccharide---protein glycosyltransferase subunit DAD1/OST2: DAD1 (104834895); dolichyl-diphosphooligosaccharide---protein glycosyltransferase subunit DDOST/WBP1: DDOST (104837823); dolichyl-diphosphooligosaccharide---protein glycosyltransferase subunit MAGT1/TUSC3: MAGT1 (104832711), TUSC3 (104833410); oligosaccharyltransferase complex subunit OSTC: OSTC (104843346); transmembrane protein 258: TMEM258 (104829805); dolichyl-diphosphooligosaccharide--protein glycosyltransferase subunit KCP2: KRTCAP2 (104829649).
- Dolichol => Dolichyl phosphate. CTP + Dolichol <=> CDP + Dolichyl phosphate (R01018, EC 2.7.1.108). Catalysed by dolichol kinase: DOLK (104833926).
- GDP-mannose + Dolichyl phosphate => Dolichyl phosphate D-mannose. GDP-mannose + Dolichyl phosphate <=> GDP + Dolichyl phosphate D-mannose (R01009, EC 2.4.1.83). Catalysed by dolichol-phosphate mannosyltransferase: DPM1 (104833093); dolichol phosphate-mannose biosynthesis regulatory protein: DPM2 (104833950); dolichol-phosphate mannosyltransferase subunit 3: DPM3 (104829650).
- (GlcNAc)2 (Man)5 (Asn)1 => (GlcNAc)3 (Man)5 (Asn)1. UDP-N-acetyl-D-glucosamine + G00012 <=> UDP + G00013 (R05983, EC 2.4.1.101). Catalysed by alpha-1,3-mannosyl-glycoprotein beta-1,2-N-acetylglucosaminyltransferase: MGAT1 (104834063).
- Dolichyl diphosphate => Dolichyl phosphate. Dolichyl diphosphate + H2O <=> Dolichyl phosphate + Orthophosphate (R01004, EC 3.6.1.43). Catalysed by dolichyldiphosphatase: DOLPP1 (104833921).
- Polyprenol => Dolichol. Dolichol + NADP+ <=> Polyprenol + NADPH + H+ (R12299, EC 1.3.1.94). Catalysed by 3-oxo-5-alpha-steroid 4-dehydrogenase 3 / polyprenol reductase: SRD5A3 (104836174).
- Polyprenol => ditrans,polycis-Polyprenal. Polyprenol + NAD+ <=> ditrans,polycis-Polyprenal + NADH + H+ (R13402, EC 1.1.1.441). Catalysed by polyprenol dehydrogenase [NAD(P)H]: DHRSX (104839867).
- ditrans,polycis-Polyprenal => Dolichal. Dolichal + NADP+ <=> ditrans,polycis-Polyprenal + NADPH + H+ (R13444, EC 1.3.1.94). Catalysed by 3-oxo-5-alpha-steroid 4-dehydrogenase 3 / polyprenol reductase: SRD5A3.
- Dolichal => Dolichol. Dolichol + NADP+ <=> Dolichal + NADPH + H+ (R13403, EC 1.1.1.441). Catalysed by polyprenol dehydrogenase [NAD(P)H]: DHRSX.

[Interactions and regulation (reference wiring, genes placed by orthology)]
- MAN1B1 is linked to MAN1A2/MAN1C1/MAN1A1 (relation type not given).
- MAN1A2/MAN1C1/MAN1A1 is linked to MGAT1 (relation type not given).

[Other genes on the map]
- ST6GAL2 (104836904): beta-galactoside alpha-2,6-sialyltransferase (sialyltransferase 2) [K00779; EC 2.4.3.1]

[Modules complete in this genome]
- N-glycosylation by oligosaccharyltransferase (M00072)
- N-glycan precursor trimming (M00073)
- N-glycan biosynthesis, complex type (M00075)
